Pentose and glucuronate interconversions in unclassified Ruminococcaceae (metagenomic species pangenome msp_0641)
Subsystem of Gut microbiome atlas model msp_0641, a genome-scale metabolic model of unclassified Ruminococcaceae (metagenomic species pangenome msp_0641). It holds 9 reactions.
The model file names no subsystems; reactions are grouped by the subsystem or pathway that their identifiers have in BiGG, VMH, KEGG or MetaCyc, so a group may be only a fragment of its pathway.

1. UTP:alpha-D-glucose-1-phosphate uridylyltransferase (rxn00213), EC 2.7.7.9
   UTP + Glucose-1-phosphate <=> PPi + UDP-glucose  (cytosol)

2. UDPglucose:NAD+ oxidoreductase (rxn00211), EC 1.1.1.22
   H2O + 2 NAD + UDP-glucose => 2 NADH + 3 H+ + UDPglucuronate  (cytosol)

3. D-xylose:NAD+ 1-oxidoreductase (rxn01041), EC 1.1.1.175, 1.1.1.121
   NAD + Xylose <=> NADH + H+ + D-Xylonolactone  (cytosol)

4. D-xylose:NADP+ 1-oxidoreductase (rxn01042), EC 1.1.1.179
   NADP + Xylose <=> NADPH + H+ + D-Xylonolactone  (cytosol)

5. ATP:D-xylulose 5-phosphotransferase (rxn01199), EC 2.7.1.17
   ATP + D-Lyxulose => ADP + D-Xylulose5-phosphate  (cytosol)

6. L-ribulose-5-phosphate 4-epimerase (rxn04082), EC 5.1.3.4
   L-ribulose-5-phosphate <=> D-Xylulose5-phosphate  (cytosol)

7. CTP:D-ribitol-5-phosphate cytidylyltransferase (rxn02089), EC 2.7.7.40
   CTP + Ribitol 5-phosphate <=> PPi + CDP-ribitol  (cytosol)

8. beta-D-Glucuronoside glucuronosohydrolase (rxn06005), EC 3.2.1.31
   H2O + Glucuronide => Alcohol + Glucuronate  (cytosol)

9. D-Glucuronate ketol-isomerase (rxn01080), EC 5.3.1.12
   Glucuronate <=> D-Fructuronate  (cytosol)